Hydrogen sulfide biosynthesis in Jannaschia faecimaris

Class: Sulfur metabolism. Proteins placed by automatic annotation (unreviewed entries).

Sub-pathway: sulfite from sulfate
Step 1 of 3: sulfate adenylyltransferase (EC 2.7.7.4); adenylyl-sulfate kinase (EC 2.7.1.25). Genes: cysC (SAMN05444004_102264, A0A1H3LPX8)
  sulfate + ATP + H(+) = adenosine 5'-phosphosulfate + diphosphate [RHEA:18133]
  adenosine 5'-phosphosulfate + ATP = 3'-phosphoadenylyl sulfate + ADP + H(+) [RHEA:24152]
